A KEGG organism pathway
Organism: Rhodophyticola sp. CCM32 (Prokaryotes > Bacteria > Alphaproteobacteria > Rhodophyticola)
The steps and any description are KEGG's general ones. This genome's genes are matched to them by orthology.

Reaction sequence 1
Step 1: L-Tyrosine <=> 3-(4-Hydroxyphenyl)pyruvate. L-Tyrosine + 2-Oxoglutarate <=> 3-(4-Hydroxyphenyl)pyruvate + L-Glutamate (R00734, EC 2.6.1.1, 2.6.1.9). Catalysed by aspartate aminotransferase: E2K80_04195, E2K80_05310; aspartate aminotransferase: E2K80_15160; histidinol-phosphate aminotransferase: E2K80_05805, E2K80_08980, E2K80_10020, hisC (E2K80_12460).
Step 2: 3-(4-Hydroxyphenyl)pyruvate => Homogentisate. 3-(4-Hydroxyphenyl)pyruvate + Oxygen <=> Homogentisate + CO2 (R02521, EC 1.13.11.27). Catalysed by 4-hydroxyphenylpyruvate dioxygenase: hppD (E2K80_05220).
Step 3: Homogentisate => 4-Maleylacetoacetate. Homogentisate + Oxygen <=> 4-Maleylacetoacetate (R02519, EC 1.13.11.5). Catalysed by homogentisate 1,2-dioxygenase: E2K80_16500.
Step 4: 4-Maleylacetoacetate <=> 4-Fumarylacetoacetate (R03181, EC 5.2.1.2). Catalysed by maleylacetoacetate isomerase: maiA (E2K80_00770).
Step 5: 4-Fumarylacetoacetate => Acetoacetate + Fumarate. Acetoacetate + Fumarate <=> 4-Fumarylacetoacetate + H2O (R01364, EC 3.7.1.2). Catalysed by fumarylacetoacetase: fahA (E2K80_00800).

Further reactions
2,4-Dihydroxyhept-2-enedioate => Succinate semialdehyde. Succinate semialdehyde + Pyruvate <=> 2,4-Dihydroxyhept-2-enedioate (R01647, EC 4.1.2.52). Catalysed by 4-hydroxy-2-oxoheptanedioate aldolase: E2K80_05915.
Succinate semialdehyde => Succinate. Succinate semialdehyde + NAD+ + H2O <=> Succinate + NADH + H+ (R00713, EC 1.2.1.16). Catalysed by succinate-semialdehyde dehydrogenase / glutarate-semialdehyde dehydrogenase: E2K80_00635.
Succinate semialdehyde => Succinate. Succinate semialdehyde + NADP+ + H2O <=> Succinate + NADPH + H+ (R00714, EC 1.2.1.16, 1.2.1.79). Catalysed by succinate-semialdehyde dehydrogenase / glutarate-semialdehyde dehydrogenase: E2K80_00635.
3,4-Dihydroxyphenylethyleneglycol <=> 3,4-Dihydroxymandelaldehyde. 3,4-Dihydroxyphenylethyleneglycol + NAD+ <=> 3,4-Dihydroxymandelaldehyde + NADH + H+ (R04880, EC 1.1.1.1). Catalysed by S-(hydroxymethyl)glutathione dehydrogenase / alcohol dehydrogenase: E2K80_05875, E2K80_16180.

This pathway is Tyrosine metabolism - Rhodophyticola sp. CCM32.
KEGG pathway boo00350
Class: Metabolism > Amino acid metabolism
